Fatty acid biosynthesis in Nesterenkonia salmonea

Class: Lipid metabolism. Proteins placed by automatic annotation (unreviewed entries).

Member: beta-ketoacyl-[acyl-carrier-protein] synthase III (EC 2.3.1.180). Genes: fabH (FEF26_03210, A0A5R9BFV3)
  malonyl-[ACP] + acetyl-CoA + H(+) = 3-oxobutanoyl-[ACP] + CO2 + CoA [RHEA:12080]
Member: beta-ketoacyl-[acyl-carrier-protein] synthase I (EC 2.3.1.41); beta-ketoacyl-[acyl-carrier-protein] synthase II (EC 2.3.1.179). Genes: fabF (FEF26_03200, A0A5R9BFM6)
  a fatty acyl-[ACP] + malonyl-[ACP] + H(+) = a 3-oxoacyl-[ACP] + holo-[ACP] + CO2 [RHEA:22836]
  (9Z)-hexadecenoyl-[ACP] + malonyl-[ACP] + H(+) = 3-oxo-(11Z)-octadecenoyl-[ACP] + holo-[ACP] + CO2 [RHEA:55040]
Other members. Genes: acpP (FEF26_03205, A0A5R9BGM4)
